Siroheme biosynthesis in Diaporthe helianthi

Class: Porphyrin-containing compound metabolism. Proteins placed by automatic annotation (unreviewed entries).

Sub-pathway: sirohydrochlorin from precorrin-2
Step 1 of 1: precorrin-2 dehydrogenase (EC 1.3.1.76). Genes: DHEL01_v212678 (A0A2P5HFC8)
  precorrin-2 + NAD(+) = sirohydrochlorin + NADH + 2 H(+) [RHEA:15613]
